# Pyruvate metabolism - Anoxybacillus sp. PDR2
KEGG pathway and00620
Organism: Anoxybacillus sp. PDR2 (Prokaryotes > Bacteria > Bacilli > Anoxybacillus)
The steps and any description are KEGG's general ones. This genome's genes are matched to them by orthology.
Class: Metabolism > Carbohydrate metabolism

[Pyruvate oxidation, pyruvate => acetyl-CoA (module M00307, complete in this genome)]
1. Pyruvate + Thiamin diphosphate => 2-(alpha-Hydroxyethyl)thiamine diphosphate. Pyruvate + Thiamin diphosphate <=> 2-(alpha-Hydroxyethyl)thiamine diphosphate + CO2 (R00014, EC 1.2.4.1). Catalysed by pyruvate dehydrogenase E1 component subunit alpha: pdhA (GRQ40_05900); pyruvate dehydrogenase E1 component subunit beta: GRQ40_05905.
2. 2-(alpha-Hydroxyethyl)thiamine diphosphate + Enzyme N6-(lipoyl)lysine <=> [Dihydrolipoyllysine-residue acetyltransferase] S-acetyldihydrolipoyllysine + Thiamin diphosphate (R03270, EC 1.2.4.1). Catalysed by pyruvate dehydrogenase E1 component subunit alpha: pdhA; pyruvate dehydrogenase E1 component subunit beta: GRQ40_05905.
3. [Dihydrolipoyllysine-residue acetyltransferase] S-acetyldihydrolipoyllysine <=> Acetyl-CoA + Enzyme N6-(dihydrolipoyl)lysine. Acetyl-CoA + Enzyme N6-(dihydrolipoyl)lysine <=> CoA + [Dihydrolipoyllysine-residue acetyltransferase] S-acetyldihydrolipoyllysine (R02569, EC 2.3.1.12). Catalysed by pyruvate dehydrogenase E2 component (dihydrolipoyllysine-residue acetyltransferase): GRQ40_02065, GRQ40_04855, GRQ40_05910.
Alternative to steps 1-3: Pyruvate => Acetyl-CoA. Pyruvate + CoA + NAD+ <=> Acetyl-CoA + CO2 + NADH + H+ (R00209, EC 1.2.1.104). Catalysed by pyruvate dehydrogenase E1 component subunit alpha: pdhA; pyruvate dehydrogenase E1 component subunit beta: GRQ40_05905; dihydrolipoyl dehydrogenase: lpdA (GRQ40_04860), lpdA (GRQ40_05915), lpdA (GRQ40_10570), lpdA (GRQ40_12555); pyruvate dehydrogenase E2 component (dihydrolipoyllysine-residue acetyltransferase): GRQ40_02065, GRQ40_04855, GRQ40_05910. Alternatively: 2 Reduced ferredoxin + Acetyl-CoA + CO2 + 2 H+ <=> 2 Oxidized ferredoxin + Pyruvate + CoA (R01196, EC 1.2.7.11). Catalysed by 2-oxoglutarate/2-oxoacid ferredoxin oxidoreductase subunit alpha: GRQ40_07085; 2-oxoglutarate/2-oxoacid ferredoxin oxidoreductase subunit beta: GRQ40_07090.
4. Enzyme N6-(dihydrolipoyl)lysine <=> Enzyme N6-(lipoyl)lysine. Enzyme N6-(dihydrolipoyl)lysine + NAD+ <=> Enzyme N6-(lipoyl)lysine + NADH + H+ (R07618, EC 1.8.1.4). Catalysed by dihydrolipoyl dehydrogenase: lpdA.

[Phosphate acetyltransferase-acetate kinase pathway, acetyl-CoA => acetate (module M00579, complete in this genome)]
1. Acetyl-CoA <=> Acetyl phosphate. Acetyl-CoA + Orthophosphate <=> CoA + Acetyl phosphate (R00230, EC 2.3.1.8). Catalysed by phosphate acetyltransferase: pta (GRQ40_17885).
2. Acetyl phosphate <=> Acetate. ATP + Acetate <=> ADP + Acetyl phosphate (R00315, EC 2.7.2.1). Catalysed by acetate kinase: GRQ40_14650.

[Further reactions]
Oxaloacetate <=> (S)-Malate. (S)-Malate + NAD+ <=> Oxaloacetate + NADH + H+ (R00342, EC 1.1.1.37). Catalysed by malate dehydrogenase: mdh (GRQ40_14500).
Phosphoenolpyruvate => Pyruvate. ATP + Pyruvate <=> ADP + Phosphoenolpyruvate (R00200, EC 2.7.1.40). Catalysed by pyruvate kinase: pyk (GRQ40_14530).
Acetyl phosphate => Acetate. Acetyl phosphate + H2O <=> Acetate + Orthophosphate (R00317, EC 3.6.1.7). Catalysed by acylphosphatase: GRQ40_02530.
Acetate <=> Acetyl adenylate. ATP + Acetate <=> Diphosphate + Acetyl adenylate (R00316, EC 6.2.1.1). Catalysed by acetyl-CoA synthetase: GRQ40_14640, GRQ40_14690, acsA (GRQ40_14745).
Acetyl adenylate <=> Acetyl-CoA. Acetyl adenylate + CoA <=> AMP + Acetyl-CoA (R00236, EC 6.2.1.1). Catalysed by acetyl-CoA synthetase: GRQ40_14640, GRQ40_14690, acsA.
Acetyl-CoA => Acetoacetyl-CoA. 2 Acetyl-CoA <=> CoA + Acetoacetyl-CoA (R00238, EC 2.3.1.9). Catalysed by acetyl-CoA C-acetyltransferase: GRQ40_17785.
Acetyl-CoA => (S)-Malate. (S)-Malate + CoA <=> Acetyl-CoA + H2O + Glyoxylate (R00472, EC 2.3.3.9). Catalysed by malate synthase: GRQ40_05330.
(S)-Malate <=> Pyruvate. (S)-Malate + NAD+ <=> Pyruvate + CO2 + NADH + H+ (R00214, EC 1.1.1.38). Catalysed by malate dehydrogenase (oxaloacetate-decarboxylating): GRQ40_05140.
Pyruvate => Oxaloacetate. ATP + Pyruvate + HCO3- <=> ADP + Orthophosphate + Oxaloacetate (R00344, EC 6.4.1.1). Catalysed by pyruvate carboxylase: pyc (GRQ40_06020).
Acetyl-CoA => Malonyl-CoA. ATP + Acetyl-CoA + HCO3- <=> ADP + Orthophosphate + Malonyl-CoA (R00742, EC 6.4.1.2). Catalysed by acetyl-CoA carboxylase, biotin carboxylase subunit: GRQ40_09720, accC (GRQ40_12725); acetyl-CoA carboxylase carboxyl transferase subunit alpha: accA (GRQ40_14540); acetyl-CoA carboxylase carboxyl transferase subunit beta: GRQ40_14545; acetyl-CoA carboxylase biotin carboxyl carrier protein: GRQ40_09715, accB (GRQ40_12730).
Acetyl-CoA => alpha-Isopropylmalate. alpha-Isopropylmalate + CoA <=> Acetyl-CoA + 3-Methyl-2-oxobutanoic acid + H2O (R01213, EC 2.3.3.13). Catalysed by 2-isopropylmalate synthase: GRQ40_14135.
Oxaloacetate <=> Phosphoenolpyruvate. ATP + Oxaloacetate <=> ADP + Phosphoenolpyruvate + CO2 (R00341, EC 4.1.1.49). Catalysed by phosphoenolpyruvate carboxykinase (ATP): pckA (GRQ40_15015).
Phosphoenolpyruvate => Pyruvate. Nucleoside triphosphate + Pyruvate <=> NDP + Phosphoenolpyruvate (R02320, EC 2.7.1.40). Catalysed by pyruvate kinase: pyk.
(S)-Malate <=> Fumarate. (S)-Malate <=> Fumarate + H2O (R01082, EC 4.2.1.2). Catalysed by fumarate hydratase, class I: GRQ40_02640; fumarate hydratase, class II: fumC (GRQ40_04900).
(S)-Malate <=> Oxaloacetate. (S)-Malate + FAD <=> Oxaloacetate + FADH2 (R01257, EC 1.1.5.4). Catalysed by malate dehydrogenase (quinone): GRQ40_05080.
(S)-Lactate <=> Pyruvate. (S)-Lactate + NAD+ <=> Pyruvate + NADH + H+ (R00703, EC 1.1.1.27). Catalysed by L-lactate dehydrogenase: GRQ40_13015.
Acetaldehyde <=> Acetate. Acetaldehyde + NAD+ + H2O <=> Acetate + NADH + H+ (R00710, EC 1.2.1.3). Catalysed by aldehyde dehydrogenase (NAD+): GRQ40_10635.
Acetaldehyde <=> Acetate. Acetaldehyde + NADP+ + H2O <=> Acetate + NADPH + H+ (R00711, EC 1.2.1.-). Catalysed by aldehyde dehydrogenase: GRQ40_17300, GRQ40_17680.
Ethanol <=> Acetaldehyde. Ethanol + NAD+ <=> Acetaldehyde + NADH + H+ (R00754, EC 1.1.1.1). Catalysed by S-(hydroxymethyl)glutathione dehydrogenase / alcohol dehydrogenase: GRQ40_05445; alcohol dehydrogenase, propanol-preferring: adhP (GRQ40_17675).
(R)-S-Lactoylglutathione => (R)-Lactate. (R)-S-Lactoylglutathione + H2O <=> Glutathione + (R)-Lactate (R01736, EC 3.1.2.6). Catalysed by hydroxyacylglutathione hydrolase: GRQ40_12950.
Methylglyoxal <=> (S)-Lactaldehyde. (S)-Lactaldehyde + NADP+ <=> Methylglyoxal + NADPH + H+ (R02260, EC 1.1.1.283). Catalysed by methylglyoxal/glyoxal reductase: GRQ40_03305, GRQ40_05155, GRQ40_10905.

[Other genes on the map]
GRQ40_03945: FAA hydrolase family protein [K29029; EC 5.3.2.2]

[Modules complete in this genome]
Phosphate acetyltransferase-acetate kinase pathway, acetyl-CoA => acetate (M00579)
Pyruvate oxidation, pyruvate => acetyl-CoA (M00307)
